DNA replication in Rhinolophus ferrumequinum

Class: Genetic information processing. Proteins placed by automatic annotation (unreviewed entries).

Member: ribonucleoside-diphosphate reductase (EC 1.17.4.1). Genes: RRM1 (A0A671F7T6)
  a 2'-deoxyribonucleoside 5'-diphosphate + [thioredoxin]-disulfide + H2O = a ribonucleoside 5'-diphosphate + [thioredoxin]-dithiol [RHEA:23252]
